# Glycerophospholipid metabolism - Osmerus eperlanus (European smelt)
KEGG pathway oep00564
Organism: Osmerus eperlanus (European smelt) (Eukaryotes > Animals > Fishes > other Teleostei)
Derived from the reference map by orthology, which does not show that the pathway is active here.
Class: Metabolism > Lipid metabolism

## Phosphatidylcholine (PC) biosynthesis, choline => PC (module M00090, complete in this genome)
1. Choline => Choline phosphate. ATP + Choline <=> ADP + Choline phosphate (R01021, EC 2.7.1.32). Catalysed by choline/ethanolamine kinase: chkb (134020668), chka (134021006).
2. Choline phosphate => CDP-choline. CTP + Choline phosphate <=> Diphosphate + CDP-choline (R01890, EC 2.7.7.15). Catalysed by choline-phosphate cytidylyltransferase: 134014045, pcyt1ab (134029695), pcyt1ba (134035190), pcyt1aa (134036734).
3. CDP-choline => Phosphatidylcholine. CDP-choline + 1,2-Diacyl-sn-glycerol <=> CMP + Phosphatidylcholine (R01321, EC 2.7.8.2). Catalysed by diacylglycerol cholinephosphotransferase: chpt1 (134037356); choline/ethanolamine phosphotransferase: cept1b (134007763), 134019351.

## Phosphatidylcholine (PC) biosynthesis, PE => PC (module M00091, complete in this genome)
1. Phosphatidylethanolamine => Phosphatidyl-N-methylethanolamine. S-Adenosyl-L-methionine + Phosphatidylethanolamine <=> S-Adenosyl-L-homocysteine + Phosphatidyl-N-methylethanolamine (R02056, EC 2.1.1.17). Catalysed by phosphatidylethanolamine/phosphatidyl-N-methylethanolamine N-methyltransferase: pemt (134031344).
2. Phosphatidyl-N-methylethanolamine => Phosphatidyl-N-dimethylethanolamine. S-Adenosyl-L-methionine + Phosphatidyl-N-methylethanolamine <=> S-Adenosyl-L-homocysteine + Phosphatidyl-N-dimethylethanolamine (R03424, EC 2.1.1.71). Catalysed by phosphatidylethanolamine/phosphatidyl-N-methylethanolamine N-methyltransferase: pemt.
3. Phosphatidyl-N-dimethylethanolamine => Phosphatidylcholine. S-Adenosyl-L-methionine + Phosphatidyl-N-dimethylethanolamine <=> S-Adenosyl-L-homocysteine + Phosphatidylcholine (R01320, EC 2.1.1.71). Catalysed by phosphatidylethanolamine/phosphatidyl-N-methylethanolamine N-methyltransferase: pemt.

## Phosphatidylethanolamine (PE) biosynthesis, ethanolamine => PE (module M00092, complete in this genome)
1. Ethanolamine => Ethanolamine phosphate. ATP + Ethanolamine <=> ADP + Ethanolamine phosphate (R01468, EC 2.7.1.82). Catalysed by ethanolamine kinase: zgc:113516 (134021343), etnk2 (134025771), etnk1 (134037552); choline/ethanolamine kinase: chkb, chka.
2. Ethanolamine phosphate => CDP-ethanolamine. CTP + Ethanolamine phosphate <=> Diphosphate + CDP-ethanolamine (R02038, EC 2.7.7.14). Catalysed by ethanolamine-phosphate cytidylyltransferase: 134008391, pcyt2 (134016799).
3. CDP-ethanolamine => Phosphatidylethanolamine. CDP-ethanolamine + 1,2-Diacyl-sn-glycerol <=> CMP + Phosphatidylethanolamine (R02057, EC 2.7.8.1). Catalysed by ethanolaminephosphotransferase: selenoi (134025092); choline/ethanolamine phosphotransferase: cept1b, 134019351.

## Phosphatidylethanolamine (PE) biosynthesis, PA => PS => PE (module M00093, partly present)
1. Phosphatidate => CDP-diacylglycerol. CTP + Phosphatidate <=> Diphosphate + CDP-diacylglycerol (R01799, EC 2.7.7.41). Catalysed by phosphatidate cytidylyltransferase: cds1 (134011796), cds2 (134012237).
2. CDP-diacylglycerol => Phosphatidylserine. Reaction R01800. No gene is listed for this step.
3. Phosphatidylserine => Phosphatidylethanolamine. Phosphatidylserine <=> Phosphatidylethanolamine + CO2 (R02055, EC 4.1.1.65). Catalysed by phosphatidylserine decarboxylase: pisd (134034418).

## Further reactions
  Choline => Acetylcholine. Acetyl-CoA + Choline <=> CoA + Acetylcholine (R01023, EC 2.3.1.6). Catalysed by choline O-acetyltransferase: chata (134022121), 134031855.
  Acetylcholine => Choline. Acetylcholine + H2O <=> Choline + Acetate (R01026, EC 3.1.1.7). Catalysed by acetylcholinesterase: 134037858.
  Choline phosphate => Choline. Choline phosphate + H2O <=> Choline + Orthophosphate (R06871, EC 3.1.3.75). Catalysed by phosphoethanolamine/phosphocholine phosphatase: phospho1 (134007229), 134031581.
  Phosphatidylcholine => Phosphatidate. Phosphatidylcholine + H2O <=> Phosphatidate + Choline (R01310, EC 3.1.4.4). Catalysed by phospholipase D1/2: pld1a (134026443), pld1b (134034651), pld2 (134039866); phospholipase D3/4: 134026934, pld3 (134029514).
  Phosphatidate => 1,2-Diacyl-sn-glycerol. Phosphatidate + H2O <=> 1,2-Diacyl-sn-glycerol + Orthophosphate (R02239, EC 3.1.3.4). Catalysed by phospholipid phosphatase: ppap2d (134010380), plpp3 (134010925), 134012022, plpp2b (134012860), 134026841, plpp1a (134033801), 134036033; phosphatidate phosphatase LPIN: lpin1a (134007948), 134035221, lpin2 (134037133), 134038770; diacylglycerol diphosphate phosphatase / phosphatidate phosphatase: plpp5 (134012290), plpp4 (134022709).
  1,2-Diacyl-sn-glycerol => Phosphatidate. ATP + 1,2-Diacyl-sn-glycerol <=> ADP + Phosphatidate (R02240, EC 2.7.1.107). Catalysed by diacylglycerol kinase (ATP): dgke (134008548), dgkab (134024945), 134028525, 134029276, 134032133.
  Phosphatidylcholine => 1-Acyl-sn-glycero-3-phosphocholine. Phosphatidylcholine + H2O <=> 1-Acyl-sn-glycero-3-phosphocholine + Fatty acid (R01315, EC 3.1.1.4). Catalysed by secretory phospholipase A2: 134008462, 134012137, 134015408, proca1 (134028827); phospholipase B1, membrane-associated: si:dkey-177p2.18 (134024766), 134025153, 134026648, 134026826; cytosolic phospholipase A2: 134008055, pla2g4ab (134013098), 134022212; calcium-independent phospholipase A2: pla2g6 (134016413); HRAS-like suppressor 3: 134032202, 134040021.
  1-Acyl-sn-glycero-3-phosphocholine => Phosphatidylcholine. Acyl-CoA + 1-Acyl-sn-glycero-3-phosphocholine <=> CoA + Phosphatidylcholine (R01318, EC 2.3.1.23). Catalysed by lysophosphatidylcholine acyltransferase / lyso-PAF acetyltransferase: lpcat1 (134007050), 134023246, lpcat2 (134028027); lysophospholipid acyltransferase: lpcat4 (134009582); lysophospholipid acyltransferase 5: lpcat3 (134023553).
  Phosphatidylcholine => 2-Acyl-sn-glycero-3-phosphocholine. Phosphatidylcholine + H2O <=> 2-Acyl-sn-glycero-3-phosphocholine + Fatty acid (R01316, EC 3.1.1.32). Catalysed by HRAS-like suppressor 3: 134032202, 134040021.
  Phosphatidylcholine => 1-Acyl-sn-glycero-3-phosphocholine. Phosphatidylcholine + Sterol <=> 1-Acyl-sn-glycero-3-phosphocholine + Steryl ester (R02114, EC 2.3.1.43). Catalysed by lecithin-cholesterol acyltransferase: lcat (134021225).
  1-Acyl-sn-glycero-3-phosphocholine => sn-Glycero-3-phosphocholine. 1-Acyl-sn-glycero-3-phosphocholine + H2O <=> sn-Glycero-3-phosphocholine + Fatty acid (R02746, EC 3.1.1.5). Catalysed by lysophospholipase III: pla2g15 (134021221); phospholipase B1, membrane-associated: si:dkey-177p2.18, 134025153, 134026648, 134026826; lysophospholipid hydrolase: 134009191, pnpla7b (134015031), pnpla7a (134033690).
  sn-Glycero-3-phosphocholine => sn-Glycerol 3-phosphate + Choline. sn-Glycero-3-phosphocholine + H2O <=> Choline + sn-Glycerol 3-phosphate (R01030, EC 3.1.4.2). Catalysed by glycerophosphocholine phosphodiesterase GPCPD1: gpcpd1 (134025511); glycerophosphocholine phosphodiesterase: gdpd5b (134028801).
  sn-Glycerol 3-phosphate <=> Glycerone phosphate. sn-Glycerol 3-phosphate + NAD+ <=> Glycerone phosphate + NADH + H+ (R00842, EC 1.1.1.8). Catalysed by glycerol-3-phosphate dehydrogenase (NAD+): 134027318.
  Glycerone phosphate => Acylglycerone phosphate. Acyl-CoA + Glycerone phosphate <=> CoA + Acylglycerone phosphate (R01013, EC 2.3.1.42). Catalysed by glyceronephosphate O-acyltransferase: gnpat (134024932).
  1-Acyl-sn-glycerol 3-phosphate => Phosphatidate. Phosphatidate + CoA <=> 1-Acyl-sn-glycerol 3-phosphate + Acyl-CoA (R02241, EC 2.3.1.51). Catalysed by lysophosphatidate acyltransferase: agpat2 (134033366); lysocardiolipin and lysophospholipid acyltransferase: lclat1 (134026552); lysophospholipid acyltransferase 1/2: mboat1 (134023255), mboat2b (134024498), mboat2a (134026449); lysophosphatidic acid acyltransferase / lysophosphatidylinositol acyltransferase: agpat3 (134007556), 134017546, agpat4 (134021910); lysophosphatidiate acyltransferase: agpat5 (134022056).
  sn-Glycerol 3-phosphate <=> Glycerone phosphate. sn-Glycerol 3-phosphate + FAD <=> Glycerone phosphate + FADH2 (R00848, EC 1.1.5.3). Catalysed by glycerol-3-phosphate dehydrogenase: gpd2 (134007168).
  sn-Glycerol 3-phosphate => 1-Acyl-sn-glycerol 3-phosphate. sn-Glycerol 3-phosphate + Acyl-CoA <=> 1-Acyl-sn-glycerol 3-phosphate + CoA (R00851, EC 2.3.1.15). Catalysed by glycerol-3-phosphate O-acyltransferase 1/2: gpat2 (134011860), gpam (134031154).
  CDP-glycerol => sn-Glycerol 3-phosphate. CDP-glycerol + H2O <=> CMP + sn-Glycerol 3-phosphate (R00855, EC 3.6.1.16). Catalysed by manganese-dependent ADP-ribose/CDP-alcohol diphosphatase: adprm (134031199).
  Phosphatidylcholine => Phosphatidylserine. Phosphatidylcholine + L-Serine <=> Phosphatidylserine + Choline (R07377). Catalysed by phosphatidylserine synthase 1: 134006775, ptdss1a (134024234).
  Phosphatidylserine => 2-Acyl-sn-glycero-3-phosphoserine. Phosphatidylserine + H2O <=> 2-Acyl-sn-glycero-3-phosphoserine + Fatty acid (R04034, EC 3.1.1.111, 3.1.1.32). Catalysed by phosphatidylserine sn-1 acylhydrolase: pla1a (134017684); HRAS-like suppressor 3: 134032202, 134040021.
  2-Acyl-sn-glycero-3-phosphocholine => sn-Glycero-3-phosphocholine. 2-Acyl-sn-glycero-3-phosphocholine + H2O <=> sn-Glycero-3-phosphocholine + Fatty acid (R02747, EC 3.1.1.5). Catalysed by lysophospholipase II: lypla2 (134006848); phospholipase B1, membrane-associated: si:dkey-177p2.18, 134025153, 134026648, 134026826; lysophospholipid hydrolase: 134009191, pnpla7b, pnpla7a.
  Phosphatidylethanolamine => Phosphatidate. Phosphatidylethanolamine + H2O <=> Ethanolamine + Phosphatidate (R02051, EC 3.1.4.4). Catalysed by phospholipase D1/2: pld1a, pld1b, pld2; phospholipase D3/4: 134026934, pld3.
  Phosphatidylethanolamine => Ethanolamine phosphate + 1,2-Diacyl-sn-glycerol. Phosphatidylethanolamine + H2O <=> 1,2-Diacyl-sn-glycerol + Ethanolamine phosphate (R02052, EC 3.1.4.62). Catalysed by sphingomyelin synthase / ceramide phosphoethanolamine synthase / phosphatidylethanolamine phospholipase C: sgms2b (134009530), sgms1a (134022352), sgms1b (134031593), sgms2a (134033962); ceramide phosphoethanolamine synthase / phosphatidylethanolamine phospholipase C: 134022048, 134030968.
  Ethanolamine phosphate => Acetaldehyde. Ethanolamine phosphate + H2O <=> Acetaldehyde + Ammonia + Orthophosphate (R00748, EC 4.2.3.2). Catalysed by ethanolamine-phosphate phospho-lyase: etnppl (134009747).
  Ethanolamine phosphate => N-Methylethanolamine phosphate. S-Adenosyl-L-methionine + Ethanolamine phosphate <=> S-Adenosyl-L-homocysteine + N-Methylethanolamine phosphate (R02037, EC 2.1.1.103). Catalysed by phosphoethanolamine N-methyltransferase: pmt (134032666).
  N-Methylethanolamine phosphate => Phosphodimethylethanolamine. S-Adenosyl-L-methionine + N-Methylethanolamine phosphate <=> S-Adenosyl-L-homocysteine + Phosphodimethylethanolamine (R06868, EC 2.1.1.103). Catalysed by phosphoethanolamine N-methyltransferase: pmt.
  Phosphodimethylethanolamine => Choline phosphate. S-Adenosyl-L-methionine + Phosphodimethylethanolamine <=> S-Adenosyl-L-homocysteine + Choline phosphate (R06869, EC 2.1.1.103). Catalysed by phosphoethanolamine N-methyltransferase: pmt.
  Ethanolamine phosphate => Ethanolamine. Ethanolamine phosphate + H2O <=> Ethanolamine + Orthophosphate (R06870, EC 3.1.3.75). Catalysed by phosphoethanolamine/phosphocholine phosphatase: phospho1, 134031581.
  Phosphatidylethanolamine => 1-Acyl-sn-glycero-3-phosphoethanolamine. Phosphatidylethanolamine + H2O <=> 1-Acyl-sn-glycero-3-phosphoethanolamine + Fatty acid (R02053, EC 3.1.1.4). Catalysed by secretory phospholipase A2: 134008462, 134012137, 134015408, proca1; phospholipase B1, membrane-associated: si:dkey-177p2.18, 134025153, 134026648, 134026826; cytosolic phospholipase A2: 134008055, pla2g4ab, 134022212; calcium-independent phospholipase A2: pla2g6; HRAS-like suppressor 3: 134032202, 134040021.
  1-Acyl-sn-glycero-3-phosphoethanolamine => sn-Glycero-3-phosphoethanolamine. 1-Acyl-sn-glycero-3-phosphoethanolamine + H2O <=> Fatty acid + sn-Glycero-3-phosphoethanolamine (R03416, EC 3.1.1.5). Catalysed by phospholipase B1, membrane-associated: si:dkey-177p2.18, 134025153, 134026648, 134026826; lysophospholipid hydrolase: 134009191, pnpla7b, pnpla7a.
  sn-Glycero-3-phosphoethanolamine => Ethanolamine + sn-Glycerol 3-phosphate. sn-Glycero-3-phosphoethanolamine + H2O <=> Ethanolamine + sn-Glycerol 3-phosphate (R01470, EC 3.1.4.2). Catalysed by glycerophosphocholine phosphodiesterase GPCPD1: gpcpd1; glycerophosphocholine phosphodiesterase: gdpd5b.
  1-Acyl-sn-glycero-3-phosphoethanolamine => Phosphatidylethanolamine. Phosphatidylethanolamine + CoA <=> 1-Acyl-sn-glycero-3-phosphoethanolamine + Acyl-CoA (R04480, EC 2.3.1.23). Catalysed by lysophospholipid acyltransferase: lpcat4; lysophospholipid acyltransferase 5: lpcat3; lysophospholipid acyltransferase 1/2: mboat1, mboat2b, mboat2a.
  Phosphatidylethanolamine => 2-Acyl-sn-glycero-3-phosphoethanolamine. Phosphatidylethanolamine + H2O <=> 2-Acyl-sn-glycero-3-phosphoethanolamine + Fatty acid (R02054, EC 3.1.1.32). Catalysed by HRAS-like suppressor 3: 134032202, 134040021.
  2-Acyl-sn-glycero-3-phosphoethanolamine => sn-Glycero-3-phosphoethanolamine. 2-Acyl-sn-glycero-3-phosphoethanolamine + H2O <=> Fatty acid + sn-Glycero-3-phosphoethanolamine (R03417, EC 3.1.1.5). Catalysed by lysophospholipase II: lypla2; phospholipase B1, membrane-associated: si:dkey-177p2.18, 134025153, 134026648, 134026826; lysophospholipid hydrolase: 134009191, pnpla7b, pnpla7a.
  Phosphatidylethanolamine => Phosphatidylserine. Phosphatidylethanolamine + L-Serine <=> Phosphatidylserine + Ethanolamine (R07376, EC 2.7.8.29). Catalysed by phosphatidylserine synthase 2: ptdss2 (134020933).
  CDP-diacylglycerol => Phosphatidylglycerophosphate. CDP-diacylglycerol + sn-Glycerol 3-phosphate <=> CMP + Phosphatidylglycerophosphate (R01801, EC 2.7.8.5). Catalysed by CDP-diacylglycerol---glycerol-3-phosphate 3-phosphatidyltransferase: 134030845.
  CDP-diacylglycerol + Phosphatidylglycerol => Cardiolipin. Phosphatidylglycerol + CDP-diacylglycerol <=> Cardiolipin + CMP (R02030, EC 2.7.8.41). Catalysed by cardiolipin synthase (CMP-forming): crls1 (134007712).
  Monolysocardiolipin => Cardiolipin. Acyl-CoA + Monolysocardiolipin <=> CoA + Cardiolipin (R09037, EC 2.3.1.-). Catalysed by monolysocardiolipin acyltransferase: tafazzin (134019601); lysocardiolipin and lysophospholipid acyltransferase: lclat1.
  CDP-diacylglycerol => 1-Phosphatidyl-D-myo-inositol. CDP-diacylglycerol + myo-Inositol <=> CMP + 1-Phosphatidyl-D-myo-inositol (R01802, EC 2.7.8.11). Catalysed by CDP-diacylglycerol--inositol 3-phosphatidyltransferase: cdipt (134014230).
  1-Acylglycerophosphoinositol => 1-Phosphatidyl-D-myo-inositol. Acyl-CoA + 1-Acylglycerophosphoinositol <=> CoA + 1-Phosphatidyl-D-myo-inositol (R09034, EC 2.3.1.-). Catalysed by lysocardiolipin and lysophospholipid acyltransferase: lclat1; lysophospholipid acyltransferase 7: mboat7 (134023593); lysophosphatidic acid acyltransferase / lysophosphatidylinositol acyltransferase: agpat3, 134017546, agpat4.
  1-Acyl-sn-glycero-3-phosphoserine => Phosphatidylserine. Acyl-CoA + 1-Acyl-sn-glycero-3-phosphoserine <=> CoA + Phosphatidylserine (R09035, EC 2.3.1.-). Catalysed by lysophospholipid acyltransferase: lpcat4; lysophospholipid acyltransferase 5: lpcat3; lysophospholipid acyltransferase 1/2: mboat1, mboat2b, mboat2a.
  1-Acyl-sn-glycero-3-phosphoglycerol => Phosphatidylglycerol. Acyl-CoA + 1-Acyl-sn-glycero-3-phosphoglycerol <=> CoA + Phosphatidylglycerol (R09036, EC 2.3.1.-). Catalysed by lysophosphatidylcholine acyltransferase / lyso-PAF acetyltransferase: lpcat1, 134023246, lpcat2; lysophospholipid acyltransferase: lpcat4; lysocardiolipin and lysophospholipid acyltransferase: lclat1; lysophosphatidylglycerol acyltransferase 1: lpgat1 (134025352).

## Modules complete in this genome
  Phosphatidylcholine (PC) biosynthesis, choline => PC (M00090)
  Phosphatidylcholine (PC) biosynthesis, PE => PC (M00091)
  Phosphatidylethanolamine (PE) biosynthesis, ethanolamine => PE (M00092)
